Pathway: Homologous recombination - Citrobacter youngae
KEGG pathway cyo03440
Organism: Citrobacter youngae (Prokaryotes > Bacteria > Enterobacteria > Citrobacter)
The steps and any description are KEGG's general ones. This genome's genes are matched to them by orthology.
Class: Genetic Information Processing > Replication and repair

[Genes]
- recJ (CD187_04350): single-stranded-DNA-specific exonuclease RecJ [K07462; EC 3.1.-.-]
- CD187_22280: ssDNA-binding protein [K03111]
- CD187_00015: DNA replication and repair protein RecF [K03629]
- CD187_06490: DNA repair protein RecO [K03584]
- CD187_17890: recombination protein RecR [K06187]
- recA (CD187_05470): DNA recombination/repair protein RecA [K03553]
- CD187_23435: DNA polymerase I [K02335; EC 2.7.7.7]
- CD187_09885: Holliday junction branch migration protein RuvA [K03550]
- CD187_09890: Holliday junction branch migration DNA helicase RuvB [K03551; EC 5.6.2.4]
- CD187_09880: crossover junction endodeoxyribonuclease RuvC [K01159; EC 3.1.21.10]
- CD187_00440: ATP-dependent DNA helicase RecG [K03655; EC 5.6.2.4]
- CD187_04755: exodeoxyribonuclease V subunit beta [K03582; EC 3.1.11.5]
- recC (CD187_04745): exodeoxyribonuclease V subunit gamma [K03583; EC 3.1.11.5]
- recD (CD187_04760): exodeoxyribonuclease V subunit alpha [K03581; EC 3.1.11.5]
- CD187_19565: DNA polymerase III subunit alpha [K02337; EC 2.7.7.7]
- CD187_00010: DNA polymerase III subunit beta [K02338; EC 2.7.7.7]
- CD187_17900: DNA polymerase III subunit gamma/tau [K02343; EC 2.7.7.7]
- CD187_17025: DNA polymerase III subunit delta [K02340; EC 2.7.7.7]
- holB (CD187_14435): DNA polymerase III subunit delta' [K02341; EC 2.7.7.7]
- CD187_19405: DNA polymerase III subunit epsilon [K02342; EC 2.7.7.7]
- CD187_09985: DNA polymerase III subunit theta [K02345; EC 2.7.7.7]
- CD187_21150: DNA polymerase III subunit chi [K02339; EC 2.7.7.7]
- CD187_20695: DNA polymerase III subunit psi [K02344; EC 2.7.7.7]
- CD187_23005: primosomal protein N' [K04066; EC 5.6.2.4]
- priB (CD187_21515): primosomal replication protein N [K02686]
- CD187_17925: primosomal replication protein N'' [K04067]
- CD187_20765: primosomal protein DnaI [K02317]
